One subsystem of EMBL GEMs Loktanella cinnabarina LL 001, a genome-scale metabolic model of Loktanella cinnabarina LL 001: 45 reactions and 28 genes.
The model file names no subsystems; reactions are grouped by the subsystem or pathway that their identifiers have in BiGG, VMH, KEGG or MetaCyc, so a group may be only a fragment of its pathway.

1. Calcium / sodium antiporter (1:1)
   Calcium [cytosol] + Sodium [periplasm] <-> Sodium [cytosol] + Calcium [periplasm]
   Genes: WP_021693308.1 or WP_045319559.1

2. Chloride transport out via proton antiport (2:1) (periplasm)
   H+ [cytosol] + 2 Chloride [periplasm] -> 2 Chloride [cytosol] + H+ [periplasm]

3. Cuprous Oxidase (Cu+1), EC 1.16.3
   4 Cu+ + 4 H+ + O2 -> 4 Cu2+ + 2 H2O  (periplasm)
   Genes: WP_021692920.1 or WP_021692926.1

4. Copper (Cu+2) ABC transporter (periplasm), EC 3.6.3.4
   ATP [cytosol] + Cu2+ [cytosol] + H2O [cytosol] -> ADP [cytosol] + H+ [cytosol] + Phosphate [cytosol] + Cu2+ [periplasm]
   Genes: WP_021693918.1 or WP_021694738.1

5. FMNH2-dependent monooxygenase, EC 1.14.14.5
   Reduced FMN + Isethionic acid + O2 -> FMN + Glycolaldehyde + H+ + H2O + Sulfite  (cytosol)
   Genes: WP_021695170.1

6. FMNH2-dependent monooxygenase (methanesulfonate), EC 1.14.14.5
   Reduced FMN + Methanesulfonate + O2 -> Formaldehyde + FMN + H+ + H2O + Sulfite  (cytosol)
   Genes: WP_021695170.1

7. FMNH2-dependent monooxygenase (ethanesulfonate)
   Ethanesulfonate + Reduced FMN + O2 -> Acetaldehyde + FMN + H+ + H2O + Sulfite  (cytosol)
   Genes: WP_021695170.1

8. FMNH2-dependent monooxygenase (butanesulfonate), EC 1.14.14.5
   Butanesulfonate + Reduced FMN + O2 -> Butanal + FMN + H+ + H2O + Sulfite  (cytosol)
   Genes: WP_021695170.1

9. FMNH2-dependent monooxygenase (sulfoacetate)
   Reduced FMN + O2 + Sulfoacetate -> FMN + Glyoxylate + H+ + H2O + Sulfite  (cytosol)
   Genes: WP_021695170.1

10. Fe-enterobactin transport via ABC system (periplasm), EC 3.6.3.34
   ATP [cytosol] + H2O [cytosol] + Fe-enterobactin [periplasm] -> ADP [cytosol] + Fe-enterobactin [cytosol] + H+ [cytosol] + Phosphate [cytosol]

11. Enterochelin Esterase (Fe containing)
   Fe-enterobactin + 3 H2O -> 3 2,3-dihydroxybenzoylserine + Fe3+ + 3 H+  (cytosol)

12. Fe-enterobactin reduction (Fe(III)-unloading)
   FADH2 + 2 Fe-enterobactin -> 2 Enterochelin + FAD + 2 Fe2+ + 2 H+  (cytosol)

13. Iron (Fe+2) transport out via proton antiport (periplasm)
   Fe2+ [cytosol] + H+ [periplasm] -> H+ [cytosol] + Fe2+ [periplasm]
   Genes: WP_021693729.1

14. Iron (II) transport via ABC system (periplasm)
   ATP [cytosol] + H2O [cytosol] + Fe2+ [periplasm] -> ADP [cytosol] + Fe2+ [cytosol] + H+ [cytosol] + Phosphate [cytosol]
   Genes: WP_021694207.1

15. Ferroxidase, EC 1.16.3.1
   4 Fe2+ + 4 H+ + O2 -> 4 Fe3+ + 2 H2O  (periplasm)
   Genes: WP_021692920.1 or WP_021692926.1

16. Enterochelin transport (secretion periplasm)
   Enterochelin [periplasm] + H+ [periplasm] -> H+ [cytosol] + Enterochelin [extracellular space]
   Genes: WP_021692752.1

17. Mercury (Hg+2) ABC transporter (periplasm)
   ATP [cytosol] + H2O [cytosol] + Hg2+ [cytosol] -> ADP [cytosol] + H+ [cytosol] + Phosphate [cytosol] + Hg2+ [periplasm]
   Genes: WP_021693918.1

18. Mercury (Hg+2) transport out via proton antiport (periplasm)
   Hg2+ [cytosol] + H+ [periplasm] -> H+ [cytosol] + Hg2+ [periplasm]
   Genes: WP_021693729.1

19. Magnesium (+2) transport in via diffusion
   Magnesium [periplasm] -> Magnesium [cytosol]
   Genes: WP_021694260.1

20. Magnesium (Mg+2) ABC transporter (ubtake, periplasm), EC 3.6.3.2
   ATP [cytosol] + H2O [cytosol] + Magnesium [periplasm] -> ADP [cytosol] + H+ [cytosol] + Magnesium [cytosol] + Phosphate [cytosol]
   Genes: WP_021692109.1

21. Molybdate transport via ABC system (periplasm), EC 3.6.3.29
   ATP [cytosol] + H2O [cytosol] + Molybdate [periplasm] -> ADP [cytosol] + H+ [cytosol] + Molybdate [cytosol] + Phosphate [cytosol]
   Genes: WP_021692736.1 and WP_045319646.1 and WP_045319661.1

22. Sodium transport out via proton antiport (cytoplasm to periplasm)
   Sodium [cytosol] + H+ [periplasm] -> H+ [cytosol] + Sodium [periplasm]
   Genes: WP_021692968.1 or WP_045319729.1

23. Ammonia reversible transport (periplasm)
   Ammonium [periplasm] <-> Ammonium [cytosol]
   Genes: none (spontaneous)

24. Nitrite transport in via proton symport, reversible (periplasm)
   H+ [periplasm] + Nitrite [periplasm] <-> H+ [cytosol] + Nitrite [cytosol]
   Genes: WP_021692886.1

25. O2 transport via diffusion (periplasm)
   O2 [periplasm] <-> O2 [cytosol]
   Genes: none (spontaneous)

26. Salmochelin S4 Fe III transport via ABC system periplasm
   ATP [cytosol] + H2O [cytosol] + Salmochelin-S4-Fe-III [periplasm] -> ADP [cytosol] + H+ [cytosol] + Phosphate [cytosol] + Salmochelin-S4-Fe-III [cytosol]

27. Salmochelin S4 Fe III reduction Fe III unloading
   FADH2 + 2 Salmochelin-S4-Fe-III -> FAD + 2 Fe2+ + 2 H+ + 2 Salmochelin-S4  (cytosol)

28. Salmochelin S4 transport secretion periplasm
   H+ [periplasm] + Salmochelin-S4 [periplasm] -> H+ [cytosol] + Salmochelin-S4 [extracellular space]

29. Sulfate transport via ABC system (periplasm), EC 3.6.3.25
   ATP [cytosol] + H2O [cytosol] + Sulfate [periplasm] -> ADP [cytosol] + H+ [cytosol] + Phosphate [cytosol] + Sulfate [cytosol]
   Genes: WP_021692736.1 and WP_045319646.1 and WP_045319661.1

30. Cadmium (Cd+2) ABC transporter (periplasm), EC 3.6.3.46
   ATP [cytosol] + Cadmium [cytosol] + H2O [cytosol] -> ADP [cytosol] + H+ [cytosol] + Phosphate [cytosol] + Cadmium [periplasm]
   Genes: WP_021693918.1

31. Cadmium (+2) transport in via permease (no H+)
   Cadmium [periplasm] -> Cadmium [cytosol]

32. Cadmium (Cd+2) transport out via proton antiport (periplasm)
   Cadmium [cytosol] + H+ [periplasm] -> H+ [cytosol] + Cadmium [periplasm]
   Genes: WP_021693729.1

33. Cobalt (Co+2) ABC transporter (periplasm)
   ATP [cytosol] + Co2+ [cytosol] + H2O [cytosol] -> ADP [cytosol] + H+ [cytosol] + Phosphate [cytosol] + Co2+ [periplasm]
   Genes: WP_021693918.1 or WP_021695100.1

34. Cobalt transport in via permease (no H+)
   Co2+ [periplasm] -> Co2+ [cytosol]
   Genes: WP_021694260.1

35. Cobalt (Co+2) transport out via proton antiport (periplasm)
   Co2+ [cytosol] + H+ [periplasm] -> H+ [cytosol] + Co2+ [periplasm]
   Genes: WP_021693729.1

36. Potassium transport in via proton symport (periplasm)
   H+ [periplasm] + Potassium [periplasm] -> H+ [cytosol] + Potassium [cytosol]
   Genes: WP_021694504.1 or (WP_021692104.1 and WP_021694504.1)

37. Potassium transport out via proton antiport (periplasm)
   Potassium [cytosol] + H+ [periplasm] -> H+ [cytosol] + Potassium [periplasm]
   Genes: WP_045319729.1

38. Manganese (Mn+2) transport out via proton antiport (periplasm)
   Mn2+ [cytosol] + H+ [periplasm] -> H+ [cytosol] + Mn2+ [periplasm]
   Genes: WP_021693729.1

39. Manganese Mn2 transport via ABC system periplasm, EC 3.6.3.35
   ATP [cytosol] + H2O [cytosol] + Mn2+ [periplasm] -> ADP [cytosol] + H+ [cytosol] + Mn2+ [cytosol] + Phosphate [cytosol]
   Genes: WP_021692436.1 and WP_021692437.1 and WP_021692438.1 and WP_021692439.1

40. Nickle (Ni+2) ABC transporter (periplasm), EC 3.6.3.24
   ATP [cytosol] + H2O [cytosol] + Nickel [cytosol] -> ADP [cytosol] + H+ [cytosol] + Phosphate [cytosol] + Nickel [periplasm]
   Genes: WP_021693918.1

41. Nickel (+2) transport in via permease (no H+)
   Nickel [periplasm] -> Nickel [cytosol]
   Genes: WP_021694260.1

42. Nickle (Ni+2) transport out via proton antiport (periplasm)
   Nickel [cytosol] + H+ [periplasm] -> H+ [cytosol] + Nickel [periplasm]
   Genes: WP_021693729.1

43. Zinc (Zn+2) ABC transporter, efflux (periplasm), EC 3.6.3.5
   ATP [cytosol] + H2O [cytosol] + Zinc [cytosol] -> ADP [cytosol] + H+ [cytosol] + Phosphate [cytosol] + Zinc [periplasm]
   Genes: WP_021693918.1

44. Zinc (Zn+2) transport via ABC system (periplasm), EC 3.6.3.5
   ATP [cytosol] + H2O [cytosol] + Zinc [periplasm] -> ADP [cytosol] + H+ [cytosol] + Phosphate [cytosol] + Zinc [cytosol]
   Genes: WP_021692239.1 and WP_021692240.1 and WP_021692242.1

45. Zinc (Zn+2) transport out via proton antiport (periplasm)
   Zinc [cytosol] + H+ [periplasm] -> H+ [cytosol] + Zinc [periplasm]
   Genes: WP_021693729.1

Subsystem: Inorganic Ion Transport and Metabolism